Organism: Egicoccus halophilus. Proteins placed by automatic annotation (unreviewed entries).

Sub-pathway: IMP from 5-formamido-1-(5-phospho-D-ribosyl)imidazole-4-carboxamide
Step 1 of 1: IMP cyclohydrolase (EC 3.5.4.10); phosphoribosylaminoimidazolecarboxamide formyltransferase (EC 2.1.2.3). Genes: purH (GCM10011354_05900, A0A8J3A7I2)
  IMP + H2O = 5-formamido-1-(5-phospho-D-ribosyl)imidazole-4-carboxamide [RHEA:18445]
  (6R)-10-formyltetrahydrofolate + 5-amino-1-(5-phospho-beta-D-ribosyl)imidazole-4-carboxamide = 5-formamido-1-(5-phospho-D-ribosyl)imidazole-4-carboxamide + (6S)-5,6,7,8-tetrahydrofolate [RHEA:22192]

Sub-pathway: N(1)-(5-phospho-D-ribosyl)glycinamide from 5-phospho-alpha-D-ribose 1-diphosphate
Step 1 of 2: amidophosphoribosyltransferase (EC 2.4.2.14). Genes: purF (GCM10011354_14860, A0A8J3ERS3)
  5-phospho-beta-D-ribosylamine + L-glutamate + diphosphate = 5-phospho-alpha-D-ribose 1-diphosphate + L-glutamine + H2O [RHEA:14905]
Step 2 of 2: phosphoribosylamine--glycine ligase (EC 6.3.4.13). Genes: purD (GCM10011354_03740, A0A8J3AC86)
  5-phospho-beta-D-ribosylamine + glycine + ATP = N(1)-(5-phospho-beta-D-ribosyl)glycinamide + ADP + phosphate + H(+) [RHEA:17453]

Sub-pathway: N(2)-formyl-N(1)-(5-phospho-D-ribosyl)glycinamide from N(1)-(5-phospho-D-ribosyl)glycinamide (10-formyl THF route)
Step 1 of 1: phosphoribosylglycinamide formyltransferase 1 (EC 2.1.2.2). Genes: purN (GCM10011354_05890, A0A8J3A861)
  N(1)-(5-phospho-beta-D-ribosyl)glycinamide + (6R)-10-formyltetrahydrofolate = N(2)-formyl-N(1)-(5-phospho-beta-D-ribosyl)glycinamide + (6S)-5,6,7,8-tetrahydrofolate + H(+) [RHEA:15053]

Sub-pathway: 5-amino-1-(5-phospho-D-ribosyl)imidazole from N(2)-formyl-N(1)-(5-phospho-D-ribosyl)glycinamide
Step 1 of 2: phosphoribosylformylglycinamidine synthase (EC 6.3.5.3). Genes: purS (GCM10011354_14770, A0A8J3ADT0), purL (GCM10011354_14820, A0A8J3EUC4)
  N(2)-formyl-N(1)-(5-phospho-beta-D-ribosyl)glycinamide + L-glutamine + ATP + H2O = 2-formamido-N(1)-(5-O-phospho-beta-D-ribosyl)acetamidine + L-glutamate + ADP + phosphate + H(+) [RHEA:17129]
Step 1 of 2: phosphoribosylformylglycinamidine synthase (EC 6.3.5.3); glutaminase (EC 3.5.1.2). Genes: purQ (GCM10011354_14790, A0A8J3A7D3)
  N(2)-formyl-N(1)-(5-phospho-beta-D-ribosyl)glycinamide + L-glutamine + ATP + H2O = 2-formamido-N(1)-(5-O-phospho-beta-D-ribosyl)acetamidine + L-glutamate + ADP + phosphate + H(+) [RHEA:17129]
  L-glutamine + H2O = L-glutamate + NH4(+) [RHEA:15889]
Step 2 of 2: phosphoribosylformylglycinamidine cyclo-ligase (EC 6.3.3.1). Genes: purM (GCM10011354_00950, A0A8J3A6N7)
  2-formamido-N(1)-(5-O-phospho-beta-D-ribosyl)acetamidine + ATP = 5-amino-1-(5-phospho-beta-D-ribosyl)imidazole + ADP + phosphate + H(+) [RHEA:23032]

Sub-pathway: 5-amino-1-(5-phospho-D-ribosyl)imidazole-4-carboxylate from 5-amino-1-(5-phospho-D-ribosyl)imidazole (N5-CAIR route)
Step 1 of 2: 5-(carboxyamino)imidazole ribonucleotide synthase (EC 6.3.4.18). Genes: purK (GCM10011354_19600, A0A8J3A8H6)
  5-amino-1-(5-phospho-beta-D-ribosyl)imidazole + hydrogencarbonate + ATP = 5-carboxyamino-1-(5-phospho-D-ribosyl)imidazole + ADP + phosphate + 2 H(+) [RHEA:19317]
Step 2 of 2: 5-(carboxyamino)imidazole ribonucleotide mutase (EC 5.4.99.18). Genes: purE (GCM10011354_19610, A0A8J3AAK6)
  5-carboxyamino-1-(5-phospho-D-ribosyl)imidazole + H(+) = 5-amino-1-(5-phospho-D-ribosyl)imidazole-4-carboxylate [RHEA:13193]

Sub-pathway: 5-amino-1-(5-phospho-D-ribosyl)imidazole-4-carboxamide from 5-amino-1-(5-phospho-D-ribosyl)imidazole-4-carboxylate
Step 1 of 2: phosphoribosylaminoimidazolesuccinocarboxamide synthase (EC 6.3.2.6). Genes: purC (GCM10011354_03930, A0A8J3ESI6)
  5-amino-1-(5-phospho-D-ribosyl)imidazole-4-carboxylate + L-aspartate + ATP = (2S)-2-[5-amino-1-(5-phospho-beta-D-ribosyl)imidazole-4-carboxamido]succinate + ADP + phosphate + 2 H(+) [RHEA:22628]
Step 2 of 2: adenylosuccinate lyase (EC 4.3.2.2). Genes: purB (GCM10011354_18740, A0A8J3AF51)
  N(6)-(1,2-dicarboxyethyl)-AMP = fumarate + AMP [RHEA:16853]
  (2S)-2-[5-amino-1-(5-phospho-beta-D-ribosyl)imidazole-4-carboxamido]succinate = 5-amino-1-(5-phospho-beta-D-ribosyl)imidazole-4-carboxamide + fumarate [RHEA:23920]

Sub-pathway: formate from 10-formyl-5,6,7,8-tetrahydrofolate
Step 1 of 1: formyltetrahydrofolate deformylase (EC 3.5.1.10). Genes: purU (GCM10011354_07430, A0A8J3A6B6)
  (6R)-10-formyltetrahydrofolate + H2O = (6S)-5,6,7,8-tetrahydrofolate + formate + H(+) [RHEA:19833]

Pathway: IMP biosynthesis via de novo pathway (purine metabolism) in Egicoccus halophilus.
